MapMan bin: RNA processing > pre-mRNA splicing > U2-type-intron-specific major spliceosome > U4/U6 U5 small nuclear ribonucleoprotein particle (snRNP) > protein factor (USP39)
Species: Miscanthus sinensis
Database: MapMan bin assignment (PLAZA 5.0)
Identifier: 16.2.1.5.4
Parent bin: RNA processing > pre-mRNA splicing > U2-type-intron-specific major spliceosome > U4/U6 U5 small nuclear ribonucleoprotein particle (snRNP)

Genes assigned to this bin (4):
Misin18G237100, Misin18G237200, Misin19G265300, Misin19G265400
